# Biosynthesis of unsaturated fatty acids - Schizophyllum commune
KEGG pathway scm01040
Organism: Schizophyllum commune (Eukaryotes > Fungi > Basidiomycetes > Agaricomycetes)
Projected from a reference pathway through KEGG orthologs, so not all of it need apply to this organism.
Class: Metabolism > Lipid metabolism

beta-Oxidation, peroxisome, VLCFA (module M00861, partly present)
1. (6Z,9Z,12Z,15Z,18Z,21Z)-Tetracosahexaenoyl-CoA => (2E,6Z,9Z,12Z,15Z,18Z,21Z)-Tetracosaheptaenoyl-CoA. (6Z,9Z,12Z,15Z,18Z,21Z)-Tetracosahexaenoyl-CoA + Oxygen <=> (2E,6Z,9Z,12Z,15Z,18Z,21Z)-Tetracosaheptaenoyl-CoA + Hydrogen peroxide (R07934, EC 1.3.3.6). Catalysed by acyl-CoA oxidase: SCHCODRAFT_02639639 (SCHCO_02639639).
2. (2E,6Z,9Z,12Z,15Z,18Z,21Z)-Tetracosaheptaenoyl-CoA => (3R,6Z,9Z,12Z,15Z,18Z,21Z)-3-Hydroxytetracosahexaenoyl-CoA. Reaction R07935. No gene is listed for this step.
3. (3R,6Z,9Z,12Z,15Z,18Z,21Z)-3-Hydroxytetracosahexaenoyl-CoA => (6Z,9Z,12Z,15Z,18Z,21Z)-3-Oxotetracosahexaenoyl-CoA. Reaction R07936. No gene is listed for this step.
4. (6Z,9Z,12Z,15Z,18Z,21Z)-3-Oxotetracosahexaenoyl-CoA => (4Z,7Z,10Z,13Z,16Z,19Z)-Docosahexaenoyl-CoA. (4Z,7Z,10Z,13Z,16Z,19Z)-Docosahexaenoyl-CoA + Acetyl-CoA <=> CoA + (6Z,9Z,12Z,15Z,18Z,21Z)-3-Oxotetracosahexaenoyl-CoA (R07937, EC 2.3.1.16, 2.3.1.176). Catalysed by acetyl-CoA acyltransferase 1: SCHCODRAFT_02510085 (SCHCO_02510085), SCHCODRAFT_02611836 (SCHCO_02611836), SCHCODRAFT_02617245 (SCHCO_02617245); sterol carrier protein 2: SCHCODRAFT_02617832 (SCHCO_02617832).
5. New starting compound: (6Z,9Z,12Z,15Z,18Z)-Tetracosapentaenoyl-CoA => (2E,6Z,9Z,12Z,15Z,18Z)-Tetracosahexaenoyl-CoA. (6Z,9Z,12Z,15Z,18Z)-Tetracosapentaenoyl-CoA + Oxygen <=> (2E,6Z,9Z,12Z,15Z,18Z)-Tetracosahexaenoyl-CoA + Hydrogen peroxide (R07950, EC 1.3.3.6). Catalysed by acyl-CoA oxidase: SCHCODRAFT_02639639.
6. (2E,6Z,9Z,12Z,15Z,18Z)-Tetracosahexaenoyl-CoA => (3R,6Z,9Z,12Z,15Z,18Z)-3-Hydroxytetracosapentaenoyl-CoA. Reaction R07951. No gene is listed for this step.
7. (3R,6Z,9Z,12Z,15Z,18Z)-3-Hydroxytetracosapentaenoyl-CoA => (6Z,9Z,12Z,15Z,18Z)-3-Oxotetracosapentaenoyl-CoA. Reaction R07952. No gene is listed for this step.
8. (6Z,9Z,12Z,15Z,18Z)-3-Oxotetracosapentaenoyl-CoA => (4Z,7Z,10Z,13Z,16Z)-Docosapentaenoyl-CoA. (4Z,7Z,10Z,13Z,16Z)-Docosapentaenoyl-CoA + Acetyl-CoA <=> CoA + (6Z,9Z,12Z,15Z,18Z)-3-Oxotetracosapentaenoyl-CoA (R07953, EC 2.3.1.16, 2.3.1.176). Catalysed by acetyl-CoA acyltransferase 1: SCHCODRAFT_02510085, SCHCODRAFT_02611836, SCHCODRAFT_02617245; sterol carrier protein 2: SCHCODRAFT_02617832.

Further reactions
* 3-Oxostearoyl-CoA + NADPH + H+ => NADP+ + 3-Hydroxyoctadecanoyl-CoA. 3-Oxostearoyl-CoA + NADPH + H+ <=> 3-Hydroxyoctadecanoyl-CoA + NADP+ (R07759, EC 1.1.1.330). Catalysed by 17beta-estradiol 17-dehydrogenase / very-long-chain 3-oxoacyl-CoA reductase: SCHCODRAFT_02631715 (SCHCO_02631715).
* 3-Hydroxyoctadecanoyl-CoA => (2E)-Octadecenoyl-CoA. 3-Hydroxyoctadecanoyl-CoA <=> (2E)-Octadecenoyl-CoA + H2O (R07760, EC 4.2.1.134). Catalysed by very-long-chain (3R)-3-hydroxyacyl-CoA dehydratase: SCHCODRAFT_02703282 (SCHCO_02703282).
* NADPH + H+ + (2E)-Octadecenoyl-CoA => Stearoyl-CoA. (2E)-Octadecenoyl-CoA + NADPH + H+ <=> Stearoyl-CoA + NADP+ (R07761, EC 1.3.1.93). Catalysed by very-long-chain enoyl-CoA reductase: SCHCODRAFT_02626626 (SCHCO_02626626).
* Stearoyl-CoA => Oleoyl-CoA. Stearoyl-CoA + 2 Ferrocytochrome b5 + Oxygen + 2 H+ <=> Oleoyl-CoA + 2 Ferricytochrome b5 + 2 H2O (R02222, EC 1.14.19.1). Catalysed by stearoyl-CoA desaturase (Delta-9 desaturase): SCHCODRAFT_01083109 (SCHCO_01083109), SCHCODRAFT_02511002 (SCHCO_02511002), SCHCODRAFT_02635511 (SCHCO_02635511), SCHCODRAFT_02636160 (SCHCO_02636160), SCHCODRAFT_02644002 (SCHCO_02644002).
* Links Oleoyl-CoA and Linoleoyl-CoA. Oleoyl-CoA + 2 Ferrocytochrome b5 + Oxygen + 2 H+ <=> Linoleoyl-CoA + 2 Ferricytochrome b5 + 2 H2O (R11043, EC 1.14.19.6). Catalysed by omega-6 fatty acid desaturase / acyl-lipid omega-6 desaturase (Delta-12 desaturase): SCHCODRAFT_02615271 (SCHCO_02615271).
* Palmitoyl-CoA => Palmitoleoyl-CoA. Palmitoyl-CoA + 2 Ferrocytochrome b5 + Oxygen + 2 H+ <=> Palmitoleoyl-CoA + 2 Ferricytochrome b5 + 2 H2O (R12173, EC 1.14.19.1). Catalysed by stearoyl-CoA desaturase (Delta-9 desaturase): SCHCODRAFT_01083109, SCHCODRAFT_02511002, SCHCODRAFT_02635511, SCHCODRAFT_02636160, SCHCODRAFT_02644002.
